N(7)-methylguanine-tRNA biosynthesis in Catellatospora bangladeshensis

Class: tRNA modification. Proteins placed by automatic annotation (unreviewed entries).

Member: tRNA (guanine(46)-N(7))-methyltransferase (EC 2.1.1.33). Genes: trmB (Cba03nite_53430, A0A8J3JVS8)
  guanosine(46) in tRNA + S-adenosyl-L-methionine = N(7)-methylguanosine(46) in tRNA + S-adenosyl-L-homocysteine [RHEA:42708]
